Organism: Kushneria indalinina DSM 14324. Proteins placed by automatic annotation (unreviewed entries).

Sub-pathway: succinate from succinyl-CoA (ligase route)
Step 1 of 1: succinate--CoA ligase (ADP-forming) (EC 6.2.1.5); succinate--CoA ligase (GDP-forming) (EC 6.2.1.4). Genes: sucD (C8D72_0529, A0A3D9DYJ5), sucC (C8D72_0528, A0A3D9DYS8)
  succinate + ATP + CoA = succinyl-CoA + ADP + phosphate [RHEA:17661]
  GTP + succinate + CoA = succinyl-CoA + GDP + phosphate [RHEA:22120]

Sub-pathway: fumarate from succinate (eukaryal route)
Step 1 of 1: succinate dehydrogenase (EC 1.3.5.1). Genes: C8D72_0522 (A0A3D9DYV4)
  a quinone + succinate = fumarate + a quinol [RHEA:40523]

Sub-pathway: (S)-malate from fumarate
Step 1 of 1: fumarate hydratase (EC 4.2.1.2). Genes: fumC (C8D72_1090, A0A3D9E023)
  (S)-malate = fumarate + H2O [RHEA:12460]

Sub-pathway: oxaloacetate from (S)-malate (quinone route)
Step 1 of 1: malate dehydrogenase (quinone) (EC 1.1.5.4). Genes: mqo (C8D72_2664, A0A3D9DU56), C8D72_2703 (A0A3D9DUA8)
  (S)-malate + a quinone = a quinol + oxaloacetate [RHEA:46012]

Sub-pathway: isocitrate from oxaloacetate
Step 1 of 2: citrate synthase (unknown stereospecificity) (EC 2.3.3.16); citrate (Si)-synthase (EC 2.3.3.1). Genes: C8D72_0519 (A0A3D9DYI6)
  oxaloacetate + acetyl-CoA + H2O = citrate + CoA + H(+) [RHEA:16845]
Step 2 of 2: aconitate hydratase (EC 4.2.1.3). Genes: C8D72_2429 (A0A3D9DTH8)
  citrate = D-threo-isocitrate [RHEA:10336]

Not placed at a step:
Other members. Genes: C8D72_0521 (A0A3D9E052)

Pathway: tricarboxylic acid cycle (carbohydrate metabolism) in Kushneria indalinina DSM 14324.
